Pathway: Nucleotide excision repair - Mycolicibacter virginiensis
KEGG pathway mvm03420
Organism: Mycolicibacter virginiensis (Prokaryotes > Bacteria > Actinomycetota > Mycolicibacter)
Genes are placed on KEGG's reference pathway by orthology. The organism may not use every step.
Class: Genetic Information Processing > Replication and repair

Genes:
mfd (MJO54_05535): transcription-repair coupling factor [K03723; EC 5.6.2.4]
uvrA (MJO54_10380): excinuclease ABC subunit UvrA [K03701]
uvrB (MJO54_10340): excinuclease ABC subunit UvrB [K03702]
uvrC (MJO54_12745): excinuclease ABC subunit UvrC [K03703]
MJO54_16590: ATP-dependent DNA helicase UvrD2 [K03657; EC 5.6.2.4]
MJO54_16610: UvrD-helicase domain-containing protein [K03657; EC 5.6.2.4]
pcrA (MJO54_05030): DNA helicase PcrA [K03657; EC 5.6.2.4]
polA (MJO54_10280): DNA polymerase I [K02335; EC 2.7.7.7]
ligA (MJO54_15640): NAD-dependent DNA ligase LigA [K01972; EC 6.5.1.2]
MJO54_04265: DEAD/DEAH box helicase [K10843; EC 5.6.2.4]
